Glycerophospholipid metabolism in Streptomyces massiliensis AP10 (part 2 of 3)
Subsystem of AGORA2 Streptomyces massiliensis AP10, a genome-scale metabolic model of Streptomyces massiliensis AP10, version 2.01. It holds 146 reactions and 84 genes.

10. 3-methylbutanoyl-CoA[acyl-carrier-protein] transferase, EC 2.3.1.180
   acyl carrier protein + Isovaleryl-CoA ⇌ 3-methylbutanoyl-ACP,isovaleryl-ACP + CoA  (cytosol)
   Genes: Streptomyces_massiliensis_AP10.RAST.CDS.7383 or Streptomyces_massiliensis_AP10.RAST.CDS.7338 or Streptomyces_massiliensis_AP10.RAST.CDS.5713 or Streptomyces_massiliensis_AP10.RAST.CDS.5848 or Streptomyces_massiliensis_AP10.RAST.CDS.6715 or Streptomyces_massiliensis_AP10.RAST.CDS.7142 or Streptomyces_massiliensis_AP10.RAST.CDS.7343 or Streptomyces_massiliensis_AP10.RAST.CDS.5830 or Streptomyces_massiliensis_AP10.RAST.CDS.5847 or Streptomyces_massiliensis_AP10.RAST.CDS.7217 or Streptomyces_massiliensis_AP10.RAST.CDS.5617 or Streptomyces_massiliensis_AP10.RAST.CDS.5846 or Streptomyces_massiliensis_AP10.RAST.CDS.7429 or Streptomyces_massiliensis_AP10.RAST.CDS.5844 or Streptomyces_massiliensis_AP10.RAST.CDS.5834 or Streptomyces_massiliensis_AP10.RAST.CDS.7143 or Streptomyces_massiliensis_AP10.RAST.CDS.7346 or Streptomyces_massiliensis_AP10.RAST.CDS.6039 or Streptomyces_massiliensis_AP10.RAST.CDS.5827 or Streptomyces_massiliensis_AP10.RAST.CDS.7334 or Streptomyces_massiliensis_AP10.RAST.CDS.7417 or Streptomyces_massiliensis_AP10.RAST.CDS.6453 or Streptomyces_massiliensis_AP10.RAST.CDS.7144 or Streptomyces_massiliensis_AP10.RAST.CDS.6852 or Streptomyces_massiliensis_AP10.RAST.CDS.7437 or Streptomyces_massiliensis_AP10.RAST.CDS.4524 or Streptomyces_massiliensis_AP10.RAST.CDS.6452 or Streptomyces_massiliensis_AP10.RAST.CDS.7370 or Streptomyces_massiliensis_AP10.RAST.CDS.1987 or Streptomyces_massiliensis_AP10.RAST.CDS.6851 or Streptomyces_massiliensis_AP10.RAST.CDS.6451 or Streptomyces_massiliensis_AP10.RAST.CDS.4526 or Streptomyces_massiliensis_AP10.RAST.CDS.6134 or Streptomyces_massiliensis_AP10.RAST.CDS.1992 or Streptomyces_massiliensis_AP10.RAST.CDS.6716 or Streptomyces_massiliensis_AP10.RAST.CDS.6718 or Streptomyces_massiliensis_AP10.RAST.CDS.7384 or Streptomyces_massiliensis_AP10.RAST.CDS.6710 or Streptomyces_massiliensis_AP10.RAST.CDS.6717 or Streptomyces_massiliensis_AP10.RAST.CDS.7435 or Streptomyces_massiliensis_AP10.RAST.CDS.6164 or Streptomyces_massiliensis_AP10.RAST.CDS.5840 or Streptomyces_massiliensis_AP10.RAST.CDS.6867 or Streptomyces_massiliensis_AP10.RAST.CDS.5714 or Streptomyces_massiliensis_AP10.RAST.CDS.7431 or Streptomyces_massiliensis_AP10.RAST.CDS.5715 or Streptomyces_massiliensis_AP10.RAST.CDS.6326 or Streptomyces_massiliensis_AP10.RAST.CDS.7140 or Streptomyces_massiliensis_AP10.RAST.CDS.5718 or Streptomyces_massiliensis_AP10.RAST.CDS.7218 or Streptomyces_massiliensis_AP10.RAST.CDS.6454 or Streptomyces_massiliensis_AP10.RAST.CDS.7436 or Streptomyces_massiliensis_AP10.RAST.CDS.6042 or Streptomyces_massiliensis_AP10.RAST.CDS.7141 or Streptomyces_massiliensis_AP10.RAST.CDS.1990 or Streptomyces_massiliensis_AP10.RAST.CDS.5620 or Streptomyces_massiliensis_AP10.RAST.CDS.1988 or Streptomyces_massiliensis_AP10.RAST.CDS.1991 or Streptomyces_massiliensis_AP10.RAST.CDS.7400 or Streptomyces_massiliensis_AP10.RAST.CDS.7133 or Streptomyces_massiliensis_AP10.RAST.CDS.7418 or Streptomyces_massiliensis_AP10.RAST.CDS.7397 or Streptomyces_massiliensis_AP10.RAST.CDS.7007 or Streptomyces_massiliensis_AP10.RAST.CDS.5719

11. hexadecanoyl-ACP[acyl-carrier-protein] transferase, EC 2.3.1.180
   CoA + Palmitoyl-ACP (n-C16:0ACP) ⇌ acyl carrier protein + Palmitoyl-CoA (n-C16:0CoA)  (cytosol)
   Genes: Streptomyces_massiliensis_AP10.RAST.CDS.5827 or Streptomyces_massiliensis_AP10.RAST.CDS.7346 or Streptomyces_massiliensis_AP10.RAST.CDS.6039 or Streptomyces_massiliensis_AP10.RAST.CDS.7417 or Streptomyces_massiliensis_AP10.RAST.CDS.7334 or Streptomyces_massiliensis_AP10.RAST.CDS.7144 or Streptomyces_massiliensis_AP10.RAST.CDS.6453 or Streptomyces_massiliensis_AP10.RAST.CDS.6852 or Streptomyces_massiliensis_AP10.RAST.CDS.6451 or Streptomyces_massiliensis_AP10.RAST.CDS.4526 or Streptomyces_massiliensis_AP10.RAST.CDS.6134 or Streptomyces_massiliensis_AP10.RAST.CDS.7437 or Streptomyces_massiliensis_AP10.RAST.CDS.4524 or Streptomyces_massiliensis_AP10.RAST.CDS.6452 or Streptomyces_massiliensis_AP10.RAST.CDS.7370 or Streptomyces_massiliensis_AP10.RAST.CDS.1987 or Streptomyces_massiliensis_AP10.RAST.CDS.6851 or Streptomyces_massiliensis_AP10.RAST.CDS.6716 or Streptomyces_massiliensis_AP10.RAST.CDS.1992 or Streptomyces_massiliensis_AP10.RAST.CDS.7384 or Streptomyces_massiliensis_AP10.RAST.CDS.6718 or Streptomyces_massiliensis_AP10.RAST.CDS.6710 or Streptomyces_massiliensis_AP10.RAST.CDS.6717 or Streptomyces_massiliensis_AP10.RAST.CDS.7338 or Streptomyces_massiliensis_AP10.RAST.CDS.7383 or Streptomyces_massiliensis_AP10.RAST.CDS.5713 or Streptomyces_massiliensis_AP10.RAST.CDS.5848 or Streptomyces_massiliensis_AP10.RAST.CDS.7142 or Streptomyces_massiliensis_AP10.RAST.CDS.7343 or Streptomyces_massiliensis_AP10.RAST.CDS.6715 or Streptomyces_massiliensis_AP10.RAST.CDS.5847 or Streptomyces_massiliensis_AP10.RAST.CDS.5830 or Streptomyces_massiliensis_AP10.RAST.CDS.5617 or Streptomyces_massiliensis_AP10.RAST.CDS.7217 or Streptomyces_massiliensis_AP10.RAST.CDS.7429 or Streptomyces_massiliensis_AP10.RAST.CDS.5846 or Streptomyces_massiliensis_AP10.RAST.CDS.7143 or Streptomyces_massiliensis_AP10.RAST.CDS.5844 or Streptomyces_massiliensis_AP10.RAST.CDS.5834 or Streptomyces_massiliensis_AP10.RAST.CDS.7218 or Streptomyces_massiliensis_AP10.RAST.CDS.6454 or Streptomyces_massiliensis_AP10.RAST.CDS.6042 or Streptomyces_massiliensis_AP10.RAST.CDS.7436 or Streptomyces_massiliensis_AP10.RAST.CDS.7141 or Streptomyces_massiliensis_AP10.RAST.CDS.1988 or Streptomyces_massiliensis_AP10.RAST.CDS.5620 or Streptomyces_massiliensis_AP10.RAST.CDS.1990 or Streptomyces_massiliensis_AP10.RAST.CDS.7400 or Streptomyces_massiliensis_AP10.RAST.CDS.1991 or Streptomyces_massiliensis_AP10.RAST.CDS.7133 or Streptomyces_massiliensis_AP10.RAST.CDS.7418 or Streptomyces_massiliensis_AP10.RAST.CDS.5719 or Streptomyces_massiliensis_AP10.RAST.CDS.7397 or Streptomyces_massiliensis_AP10.RAST.CDS.7007 or Streptomyces_massiliensis_AP10.RAST.CDS.6164 or Streptomyces_massiliensis_AP10.RAST.CDS.7435 or Streptomyces_massiliensis_AP10.RAST.CDS.5840 or Streptomyces_massiliensis_AP10.RAST.CDS.6867 or Streptomyces_massiliensis_AP10.RAST.CDS.7431 or Streptomyces_massiliensis_AP10.RAST.CDS.5714 or Streptomyces_massiliensis_AP10.RAST.CDS.5718 or Streptomyces_massiliensis_AP10.RAST.CDS.5715 or Streptomyces_massiliensis_AP10.RAST.CDS.7140 or Streptomyces_massiliensis_AP10.RAST.CDS.6326

12. stearyl-ACP[acyl-carrier-protein] transferase, EC 2.3.1.180
   CoA + Octadecanoyl-ACP (n-C18:0ACP) ⇌ acyl carrier protein + Stearoyl-CoA (n-C18:0CoA)  (cytosol)
   Genes: Streptomyces_massiliensis_AP10.RAST.CDS.7338 or Streptomyces_massiliensis_AP10.RAST.CDS.7383 or Streptomyces_massiliensis_AP10.RAST.CDS.5713 or Streptomyces_massiliensis_AP10.RAST.CDS.5848 or Streptomyces_massiliensis_AP10.RAST.CDS.7142 or Streptomyces_massiliensis_AP10.RAST.CDS.7343 or Streptomyces_massiliensis_AP10.RAST.CDS.6715 or Streptomyces_massiliensis_AP10.RAST.CDS.5847 or Streptomyces_massiliensis_AP10.RAST.CDS.5830 or Streptomyces_massiliensis_AP10.RAST.CDS.5617 or Streptomyces_massiliensis_AP10.RAST.CDS.7217 or Streptomyces_massiliensis_AP10.RAST.CDS.7429 or Streptomyces_massiliensis_AP10.RAST.CDS.5846 or Streptomyces_massiliensis_AP10.RAST.CDS.7143 or Streptomyces_massiliensis_AP10.RAST.CDS.5844 or Streptomyces_massiliensis_AP10.RAST.CDS.5834 or Streptomyces_massiliensis_AP10.RAST.CDS.5827 or Streptomyces_massiliensis_AP10.RAST.CDS.7346 or Streptomyces_massiliensis_AP10.RAST.CDS.6039 or Streptomyces_massiliensis_AP10.RAST.CDS.7417 or Streptomyces_massiliensis_AP10.RAST.CDS.7334 or Streptomyces_massiliensis_AP10.RAST.CDS.6453 or Streptomyces_massiliensis_AP10.RAST.CDS.7144 or Streptomyces_massiliensis_AP10.RAST.CDS.6852 or Streptomyces_massiliensis_AP10.RAST.CDS.6451 or Streptomyces_massiliensis_AP10.RAST.CDS.6134 or Streptomyces_massiliensis_AP10.RAST.CDS.4526 or Streptomyces_massiliensis_AP10.RAST.CDS.4524 or Streptomyces_massiliensis_AP10.RAST.CDS.7437 or Streptomyces_massiliensis_AP10.RAST.CDS.6452 or Streptomyces_massiliensis_AP10.RAST.CDS.1987 or Streptomyces_massiliensis_AP10.RAST.CDS.7370 or Streptomyces_massiliensis_AP10.RAST.CDS.6851 or Streptomyces_massiliensis_AP10.RAST.CDS.6716 or Streptomyces_massiliensis_AP10.RAST.CDS.1992 or Streptomyces_massiliensis_AP10.RAST.CDS.6718 or Streptomyces_massiliensis_AP10.RAST.CDS.7384 or Streptomyces_massiliensis_AP10.RAST.CDS.6710 or Streptomyces_massiliensis_AP10.RAST.CDS.6717 or Streptomyces_massiliensis_AP10.RAST.CDS.6164 or Streptomyces_massiliensis_AP10.RAST.CDS.7435 or Streptomyces_massiliensis_AP10.RAST.CDS.6867 or Streptomyces_massiliensis_AP10.RAST.CDS.5840 or Streptomyces_massiliensis_AP10.RAST.CDS.7431 or Streptomyces_massiliensis_AP10.RAST.CDS.5714 or Streptomyces_massiliensis_AP10.RAST.CDS.5718 or Streptomyces_massiliensis_AP10.RAST.CDS.5715 or Streptomyces_massiliensis_AP10.RAST.CDS.7140 or Streptomyces_massiliensis_AP10.RAST.CDS.6326 or Streptomyces_massiliensis_AP10.RAST.CDS.7218 or Streptomyces_massiliensis_AP10.RAST.CDS.6454 or Streptomyces_massiliensis_AP10.RAST.CDS.6042 or Streptomyces_massiliensis_AP10.RAST.CDS.7436 or Streptomyces_massiliensis_AP10.RAST.CDS.7141 or Streptomyces_massiliensis_AP10.RAST.CDS.5620 or Streptomyces_massiliensis_AP10.RAST.CDS.1988 or Streptomyces_massiliensis_AP10.RAST.CDS.1990 or Streptomyces_massiliensis_AP10.RAST.CDS.7400 or Streptomyces_massiliensis_AP10.RAST.CDS.1991 or Streptomyces_massiliensis_AP10.RAST.CDS.7133 or Streptomyces_massiliensis_AP10.RAST.CDS.7418 or Streptomyces_massiliensis_AP10.RAST.CDS.5719 or Streptomyces_massiliensis_AP10.RAST.CDS.7397 or Streptomyces_massiliensis_AP10.RAST.CDS.7007

13. tetradecanoyl-ACP[acyl-carrier-protein] transferase, EC 2.3.1.180
   CoA + Myristoyl-ACP (n-C14:0ACP) ⇌ acyl carrier protein + Tetradecanoyl-CoA (n-C14:0CoA)  (cytosol)
   Genes: Streptomyces_massiliensis_AP10.RAST.CDS.5846 or Streptomyces_massiliensis_AP10.RAST.CDS.7429 or Streptomyces_massiliensis_AP10.RAST.CDS.7217 or Streptomyces_massiliensis_AP10.RAST.CDS.5617 or Streptomyces_massiliensis_AP10.RAST.CDS.5844 or Streptomyces_massiliensis_AP10.RAST.CDS.5834 or Streptomyces_massiliensis_AP10.RAST.CDS.7143 or Streptomyces_massiliensis_AP10.RAST.CDS.5848 or Streptomyces_massiliensis_AP10.RAST.CDS.5713 or Streptomyces_massiliensis_AP10.RAST.CDS.7383 or Streptomyces_massiliensis_AP10.RAST.CDS.7338 or Streptomyces_massiliensis_AP10.RAST.CDS.5830 or Streptomyces_massiliensis_AP10.RAST.CDS.5847 or Streptomyces_massiliensis_AP10.RAST.CDS.6715 or Streptomyces_massiliensis_AP10.RAST.CDS.7343 or Streptomyces_massiliensis_AP10.RAST.CDS.7142 or Streptomyces_massiliensis_AP10.RAST.CDS.1992 or Streptomyces_massiliensis_AP10.RAST.CDS.6716 or Streptomyces_massiliensis_AP10.RAST.CDS.6717 or Streptomyces_massiliensis_AP10.RAST.CDS.6710 or Streptomyces_massiliensis_AP10.RAST.CDS.6718 or Streptomyces_massiliensis_AP10.RAST.CDS.7384 or Streptomyces_massiliensis_AP10.RAST.CDS.7334 or Streptomyces_massiliensis_AP10.RAST.CDS.7417 or Streptomyces_massiliensis_AP10.RAST.CDS.7346 or Streptomyces_massiliensis_AP10.RAST.CDS.6039 or Streptomyces_massiliensis_AP10.RAST.CDS.5827 or Streptomyces_massiliensis_AP10.RAST.CDS.6851 or Streptomyces_massiliensis_AP10.RAST.CDS.7370 or Streptomyces_massiliensis_AP10.RAST.CDS.1987 or Streptomyces_massiliensis_AP10.RAST.CDS.7437 or Streptomyces_massiliensis_AP10.RAST.CDS.6452 or Streptomyces_massiliensis_AP10.RAST.CDS.4524 or Streptomyces_massiliensis_AP10.RAST.CDS.6134 or Streptomyces_massiliensis_AP10.RAST.CDS.4526 or Streptomyces_massiliensis_AP10.RAST.CDS.6451 or Streptomyces_massiliensis_AP10.RAST.CDS.6852 or Streptomyces_massiliensis_AP10.RAST.CDS.6453 or Streptomyces_massiliensis_AP10.RAST.CDS.7144 or Streptomyces_massiliensis_AP10.RAST.CDS.5714 or Streptomyces_massiliensis_AP10.RAST.CDS.7431 or Streptomyces_massiliensis_AP10.RAST.CDS.5715 or Streptomyces_massiliensis_AP10.RAST.CDS.7140 or Streptomyces_massiliensis_AP10.RAST.CDS.6326 or Streptomyces_massiliensis_AP10.RAST.CDS.5718 or Streptomyces_massiliensis_AP10.RAST.CDS.5840 or Streptomyces_massiliensis_AP10.RAST.CDS.6867 or Streptomyces_massiliensis_AP10.RAST.CDS.7435 or Streptomyces_massiliensis_AP10.RAST.CDS.6164 or Streptomyces_massiliensis_AP10.RAST.CDS.7133 or Streptomyces_massiliensis_AP10.RAST.CDS.1991 or Streptomyces_massiliensis_AP10.RAST.CDS.7400 or Streptomyces_massiliensis_AP10.RAST.CDS.7007 or Streptomyces_massiliensis_AP10.RAST.CDS.7397 or Streptomyces_massiliensis_AP10.RAST.CDS.5719 or Streptomyces_massiliensis_AP10.RAST.CDS.7418 or Streptomyces_massiliensis_AP10.RAST.CDS.7436 or Streptomyces_massiliensis_AP10.RAST.CDS.6042 or Streptomyces_massiliensis_AP10.RAST.CDS.6454 or Streptomyces_massiliensis_AP10.RAST.CDS.7218 or Streptomyces_massiliensis_AP10.RAST.CDS.1990 or Streptomyces_massiliensis_AP10.RAST.CDS.1988 or Streptomyces_massiliensis_AP10.RAST.CDS.5620 or Streptomyces_massiliensis_AP10.RAST.CDS.7141

14. myristoyl-1-acylglycerol-3-phosphate O-acyltransferase, EC 2.3.1.51
   1-tetradecanoyl-sn-glycerol 3-phosphate + Tetradecanoyl-CoA (n-C14:0CoA) → CoA + 1,2-ditetradecanoyl-sn-glycerol 3-phosphate  (cytosol)
   Genes: Streptomyces_massiliensis_AP10.RAST.CDS.1739 or Streptomyces_massiliensis_AP10.RAST.CDS.5079 or Streptomyces_massiliensis_AP10.RAST.CDS.4035 or Streptomyces_massiliensis_AP10.RAST.CDS.494

15. CDP-diacylglycerol synthetase (n-C14:0), EC 2.7.7.41
   CTP + H+ + 1,2-ditetradecanoyl-sn-glycerol 3-phosphate → CDP-1,2-ditetradecanoylglycerol + Diphosphate  (cytosol)
   Genes: Streptomyces_massiliensis_AP10.RAST.CDS.548

16. Phosphatidylglycerol synthase (n-C14:0), EC 2.7.8.5
   CDP-1,2-ditetradecanoylglycerol + Glycerol 3-phosphate → CMP + H+ + Phosphatidylglycerophosphate (ditetradecanoyl, n-C14:0)  (cytosol)
   Genes: Streptomyces_massiliensis_AP10.RAST.CDS.4962 or Streptomyces_massiliensis_AP10.RAST.CDS.1923 or Streptomyces_massiliensis_AP10.RAST.CDS.4439 or Streptomyces_massiliensis_AP10.RAST.CDS.6780

17. Phosphatidylserine syntase (n-C14:0), EC 2.7.8.8
   CDP-1,2-ditetradecanoylglycerol + L-serine → CMP + H+ + phosphatidylserine (ditetradecanoyl, n-C14:0)  (cytosol)
   Genes: Streptomyces_massiliensis_AP10.RAST.CDS.5524

18. Phosphatidylserine decarboxylase (n-C14:0), EC 4.1.1.65
   H+ + phosphatidylserine (ditetradecanoyl, n-C14:0) → CO2 + phosphatidylethanolamine (ditetradecanoyl, n-C14:0)  (cytosol)
   Genes: Streptomyces_massiliensis_AP10.RAST.CDS.5523

19. stearoyl-1-acylglycerol-3-phosphate O-acyltransferase, EC 2.3.1.51
   1-octadecanoyl-sn-glycerol 3-phosphate + Stearoyl-CoA (n-C18:0CoA) → CoA + 1,2-dioctadecanoyl-sn-glycerol 3-phosphate  (cytosol)
   Genes: Streptomyces_massiliensis_AP10.RAST.CDS.494 or Streptomyces_massiliensis_AP10.RAST.CDS.5079 or Streptomyces_massiliensis_AP10.RAST.CDS.4035 or Streptomyces_massiliensis_AP10.RAST.CDS.1739

20. CDP-diacylglycerol synthetase (n-C18:0), EC 2.7.7.41
   CTP + H+ + 1,2-dioctadecanoyl-sn-glycerol 3-phosphate → CDP-1,2-dioctadecanoylglycerol + Diphosphate  (cytosol)
   Genes: Streptomyces_massiliensis_AP10.RAST.CDS.548

21. Phosphatidylglycerol synthase (n-C18:0), EC 2.7.8.5
   CDP-1,2-dioctadecanoylglycerol + Glycerol 3-phosphate → CMP + H+ + Phosphatidylglycerophosphate (dioctadecanoyl, n-C18:0)  (cytosol)
   Genes: Streptomyces_massiliensis_AP10.RAST.CDS.4962 or Streptomyces_massiliensis_AP10.RAST.CDS.1923 or Streptomyces_massiliensis_AP10.RAST.CDS.6780 or Streptomyces_massiliensis_AP10.RAST.CDS.4439

22. phosphatidylglycerol phosphate phosphatase (n-C18:0), EC 3.1.3.27
   H2O + Phosphatidylglycerophosphate (dioctadecanoyl, n-C18:0) → Phosphatidylglycerol (dioctadecanoyl, n-C18:0) + phosphate  (cytosol)

23. stearoyl-cardiolipin synthase, EC 2.7.8.-
   2 Phosphatidylglycerol (dioctadecanoyl, n-C18:0) ⇌ cardiolipin (tetraoctadecanoyl, n-C18:0) + Glycerol  (cytosol)

24. anteisoheptadecanoyl-cardiolipin synthase, EC 2.7.8.-
   2 Phosphatidylglycerol (14-methyl-hexadecanoyl, anteiso-C17) ⇌ cardiolipin (14-methyl-hexadecanoyl, anteiso-C17) + Glycerol  (cytosol)

25. isoheptadecanoyl-cardiolipin synthase, EC 2.7.8.-
   2 Phosphatidylglycerol (15-methyl-hexadecanoyl, iso-C17) ⇌ cardiolipin (15-methyl-hexadecanoyl, iso-C17) + Glycerol  (cytosol)

26. Glycerol Kinase, EC 2.7.1.30
   ATP + Glycerol → ADP + Glycerol 3-phosphate + H+  (cytosol)
   Genes: Streptomyces_massiliensis_AP10.RAST.CDS.1831

27. anteisoheptadecanoyl-glycerol-3-phosphate O-acyltransferase, EC 2.3.1.15
   fa12coa,Anteiso-C17:0 CoA Anteisoheptadecanoyl-CoA + Glycerol 3-phosphate → 1-anteisoheptadecanoyl-sn-glycerol 3-phosphate (14-methyl-hexadecanoyl, anteiso-C17) + CoA  (cytosol)

28. anteisoheptadecanoyl-1-acylglycerol-3-phosphate O-acyltransferase, EC 2.3.1.51
   1-anteisoheptadecanoyl-sn-glycerol 3-phosphate (14-methyl-hexadecanoyl, anteiso-C17) + fa12coa,Anteiso-C17:0 CoA Anteisoheptadecanoyl-CoA → CoA + 1,2-dianteisoheptadecanoyl-sn-glycerol 3-phosphate (14-methyl-hexadecanoyl, anteiso-C17)  (cytosol)
   Genes: Streptomyces_massiliensis_AP10.RAST.CDS.494 or Streptomyces_massiliensis_AP10.RAST.CDS.4035 or Streptomyces_massiliensis_AP10.RAST.CDS.5079 or Streptomyces_massiliensis_AP10.RAST.CDS.1739

29. anteisoheptadecanoyl-phosphatidate cytidylyltransferase, EC 2.7.7.41
   CTP + H+ + 1,2-dianteisoheptadecanoyl-sn-glycerol 3-phosphate (14-methyl-hexadecanoyl, anteiso-C17) → CDP-1,2-dianteisoheptadecanoylglycerol (14-methyl-hexadecanoyl, anteiso-C17) + Diphosphate  (cytosol)
   Genes: Streptomyces_massiliensis_AP10.RAST.CDS.548

30. anteisoheptadecanoyl-CDPdiacylglycerolsn-glycerol-3-phosphate 3-phosphatidyltransferase, EC 2.7.8.5
   CDP-1,2-dianteisoheptadecanoylglycerol (14-methyl-hexadecanoyl, anteiso-C17) + Glycerol 3-phosphate → CMP + H+ + Phosphatidylglycerophosphate (14-methyl-hexadecanoyl, anteiso-C17)  (cytosol)
   Genes: Streptomyces_massiliensis_AP10.RAST.CDS.1923 or Streptomyces_massiliensis_AP10.RAST.CDS.4962 or Streptomyces_massiliensis_AP10.RAST.CDS.4439 or Streptomyces_massiliensis_AP10.RAST.CDS.6780

31. anteisoheptadecanoyl-Phosphatidylglycerophosphate phosphohydrolase, EC 3.1.3.27
   H2O + Phosphatidylglycerophosphate (14-methyl-hexadecanoyl, anteiso-C17) → Phosphatidylglycerol (14-methyl-hexadecanoyl, anteiso-C17) + phosphate  (cytosol)

32. anteisoheptadecanoyl-CDPdiacylglycerol-serine O-phosphatidyltransferase, EC 2.7.8.8
   CDP-1,2-dianteisoheptadecanoylglycerol (14-methyl-hexadecanoyl, anteiso-C17) + L-serine → CMP + H+ + Phosphatidylserine (14-methyl-hexadecanoyl, anteiso-C17)  (cytosol)
   Genes: Streptomyces_massiliensis_AP10.RAST.CDS.5524

33. anteisoheptadecanoyl-phosphatidylserine decarboxylase, EC 4.1.1.65
   H+ + Phosphatidylserine (14-methyl-hexadecanoyl, anteiso-C17) → CO2 + Phosphatidylethanolamine (14-methyl-hexadecanoyl, anteiso-C17)  (cytosol)
   Genes: Streptomyces_massiliensis_AP10.RAST.CDS.5523

34. anteisoheptadecanoyl-phosphatidic acid phosphatase, EC 3.1.3.4
   H2O + 1,2-dianteisoheptadecanoyl-sn-glycerol 3-phosphate (14-methyl-hexadecanoyl, anteiso-C17) → 1,2-Dianteisoheptadecanoyl-sn-glycerol + phosphate  (cytosol)

35. anteisoheptadecanoyl-UDP-glucosyltransferase (monoglucosyl)
   1,2-Dianteisoheptadecanoyl-sn-glycerol + UDPglucose ⇌ H+ + Monoglucosyl-1,2 dianteisoheptadecanoylglycerol + UDP  (cytosol)

36. anteisoheptadecanoyl-UDP-glucosyltransferase (diglucosyl)
   Monoglucosyl-1,2 dianteisoheptadecanoylglycerol + UDPglucose ⇌ Diglucosyl-1,2 dianteisoheptadecanoylglycerol + H+ + UDP  (cytosol)

37. isoheptadecanoyl-glycerol-3-phosphate O-acyltransferase, EC 2.3.1.15
   Glycerol 3-phosphate + fa11coa, Iso-C17:0 CoA Isoheptadecanoyl-CoA → 1-isoheptadecanoyl-sn-glycerol 3-phosphate (15-methyl-hexadecanoyl, iso-C17) + CoA  (cytosol)

38. isoheptadecanoyl-1-acylglycerol-3-phosphate O-acyltransferase, EC 2.3.1.51
   1-isoheptadecanoyl-sn-glycerol 3-phosphate (15-methyl-hexadecanoyl, iso-C17) + fa11coa, Iso-C17:0 CoA Isoheptadecanoyl-CoA → CoA + 1,2-diisoheptadecanoyl-sn-glycerol 3-phosphate (15-methyl-hexadecanoyl, iso-C17)  (cytosol)
   Genes: Streptomyces_massiliensis_AP10.RAST.CDS.1739 or Streptomyces_massiliensis_AP10.RAST.CDS.4035 or Streptomyces_massiliensis_AP10.RAST.CDS.5079 or Streptomyces_massiliensis_AP10.RAST.CDS.494

39. isoheptadecanoyl-phosphatidate cytidylyltransferase, EC 2.7.7.41
   CTP + H+ + 1,2-diisoheptadecanoyl-sn-glycerol 3-phosphate (15-methyl-hexadecanoyl, iso-C17) → CDP-1,2-diisoheptadecanoylglycerol (15-methyl-hexadecanoyl, iso-C17) + Diphosphate  (cytosol)
   Genes: Streptomyces_massiliensis_AP10.RAST.CDS.548

40. isoheptadecanoyl-CDPdiacylglycerolsn-glycerol-3-phosphate 3-phosphatidyltransferase, EC 2.7.8.5
   CDP-1,2-diisoheptadecanoylglycerol (15-methyl-hexadecanoyl, iso-C17) + Glycerol 3-phosphate → CMP + H+ + Phosphatidylglycerophosphate (15-methyl-hexadecanoyl, iso-C17)  (cytosol)
   Genes: Streptomyces_massiliensis_AP10.RAST.CDS.1923 or Streptomyces_massiliensis_AP10.RAST.CDS.4962 or Streptomyces_massiliensis_AP10.RAST.CDS.6780 or Streptomyces_massiliensis_AP10.RAST.CDS.4439

41. isoheptadecanoyl-Phosphatidylglycerophosphate phosphohydrolase, EC 3.1.3.27
   H2O + Phosphatidylglycerophosphate (15-methyl-hexadecanoyl, iso-C17) → Phosphatidylglycerol (15-methyl-hexadecanoyl, iso-C17) + phosphate  (cytosol)

42. isoheptadecanoyl-CDPdiacylglycerol-serine O-phosphatidyltransferase, EC 2.7.8.8
   CDP-1,2-diisoheptadecanoylglycerol (15-methyl-hexadecanoyl, iso-C17) + L-serine → CMP + H+ + Phosphatidylserine (15-methyl-hexadecanoyl, iso-C17)  (cytosol)
   Genes: Streptomyces_massiliensis_AP10.RAST.CDS.5524

43. isoheptadecanoyl-phosphatidylserine decarboxylase, EC 4.1.1.65
   H+ + Phosphatidylserine (15-methyl-hexadecanoyl, iso-C17) → CO2 + Phosphatidylethanolamine (15-methyl-hexadecanoyl, iso-C17)  (cytosol)
   Genes: Streptomyces_massiliensis_AP10.RAST.CDS.5523

44. isoheptadecanoyl-phosphatidic acid phosphatase, EC 3.1.3.4
   H2O + 1,2-diisoheptadecanoyl-sn-glycerol 3-phosphate (15-methyl-hexadecanoyl, iso-C17) → 1,2-Diisoheptadecanoyl-sn-glycerol + phosphate  (cytosol)

45. glycerol-3-phosphate cytidylyltransferase, EC 2.7.7.39
   CTP + Glycerol 3-phosphate + H+ → CDPglycerol + Diphosphate  (cytosol)
   Genes: Streptomyces_massiliensis_AP10.RAST.CDS.5337

46. Glycerol-3-Phosphate Dehydrogenase (NAD), EC 1.1.1.94
   Glycerol 3-phosphate + NAD+ ⇌ Dihydroxyacetone phosphate + H+ + NADH  (cytosol)
   Genes: Streptomyces_massiliensis_AP10.RAST.CDS.495

47. glycerol-3-phosphate dehydrogenase (NADP), EC 1.1.1.94
   Glycerol 3-phosphate + NADP+ → Dihydroxyacetone phosphate + H+ + NADPH  (cytosol)
   Genes: Streptomyces_massiliensis_AP10.RAST.CDS.495

48. glycerol-3-phosphate dehydrogenase (ubiquinone-8), EC 1.1.99.5
   Glycerol 3-phosphate + Ubiquinone-8 → Dihydroxyacetone phosphate + Ubiquinol-8  (cytosol)
   Genes: Streptomyces_massiliensis_AP10.RAST.CDS.1832

49. glycerol-3-phosphate dehydrogenase (menaquinone-8), EC 1.1.99.5
   Glycerol 3-phosphate + Menaquinone 8 → Dihydroxyacetone phosphate + Menaquinol 8  (cytosol)
   Genes: Streptomyces_massiliensis_AP10.RAST.CDS.1832

50. glycerol-3-phosphate dehydrogenase (demethylmenaquinone-8), EC 1.1.99.5
   2-Demethylmenaquinone 8 + Glycerol 3-phosphate → 2-Demethylmenaquinol 8 + Dihydroxyacetone phosphate  (cytosol)
   Genes: Streptomyces_massiliensis_AP10.RAST.CDS.1832

51. glycerol 3 phosphate dehydrogenase FAD irreversible
   FAD + Glycerol 3-phosphate → Dihydroxyacetone phosphate + FADH2  (cytosol)
   Genes: Streptomyces_massiliensis_AP10.RAST.CDS.1832

52. Phosphatidylglycerol synthase (n-C12:0), EC 2.7.8.5
   CDP-1,2-didodecanoylglycerol + Glycerol 3-phosphate → CMP + H+ + Phosphatidylglycerophosphate (didodecanoyl, n-C12:0)  (cytosol)
   Genes: Streptomyces_massiliensis_AP10.RAST.CDS.1923 or Streptomyces_massiliensis_AP10.RAST.CDS.4962 or Streptomyces_massiliensis_AP10.RAST.CDS.4439 or Streptomyces_massiliensis_AP10.RAST.CDS.6780

53. Phosphatidylglycerol synthase (n-C14:1), EC 2.7.8.5
   CDP-1,2-ditetradec-7-enoylglycerol + Glycerol 3-phosphate → CMP + H+ + Phosphatidylglycerophosphate (ditetradec-7-enoyl, n-C14:1)  (cytosol)
   Genes: Streptomyces_massiliensis_AP10.RAST.CDS.1923 or Streptomyces_massiliensis_AP10.RAST.CDS.4962 or Streptomyces_massiliensis_AP10.RAST.CDS.4439 or Streptomyces_massiliensis_AP10.RAST.CDS.6780

54. Phosphatidylglycerol synthase (n-C16:0), EC 2.7.8.5
   CDP-1,2-dihexadecanoylglycerol + Glycerol 3-phosphate → CMP + H+ + Phosphatidylglycerophosphate (dihexadecanoyl, n-C16:0)  (cytosol)
   Genes: Streptomyces_massiliensis_AP10.RAST.CDS.6780 or Streptomyces_massiliensis_AP10.RAST.CDS.4439 or Streptomyces_massiliensis_AP10.RAST.CDS.4962 or Streptomyces_massiliensis_AP10.RAST.CDS.1923

55. Phosphatidylglycerol synthase (n-C16:1), EC 2.7.8.5
   CDP-1,2-dihexadec-9-enoylglycerol + Glycerol 3-phosphate → CMP + H+ + Phosphatidylglycerophosphate (dihexadec-9-enoyl, n-C16:1)  (cytosol)
   Genes: Streptomyces_massiliensis_AP10.RAST.CDS.4962 or Streptomyces_massiliensis_AP10.RAST.CDS.1923 or Streptomyces_massiliensis_AP10.RAST.CDS.6780 or Streptomyces_massiliensis_AP10.RAST.CDS.4439

56. Phosphatidylglycerol synthase (n-C18:1), EC 2.7.8.5
   CDP-1,2-dioctadec-11-enoylglycerol + Glycerol 3-phosphate → CMP + H+ + Phosphatidylglycerophosphate (dioctadec-11-enoyl, n-C18:1)  (cytosol)
   Genes: Streptomyces_massiliensis_AP10.RAST.CDS.4439 or Streptomyces_massiliensis_AP10.RAST.CDS.6780 or Streptomyces_massiliensis_AP10.RAST.CDS.4962 or Streptomyces_massiliensis_AP10.RAST.CDS.1923

57. anteisopentadecanoyl-CDPdiacylglycerolsn-glycerol-3-phosphate 3-phosphatidyltransferase, EC 2.7.8.5
   CDP-1,2-dianteisopentadecanoylglycerol (12-methyl-tetradecanoyl, anteiso-C15) + Glycerol 3-phosphate → CMP + H+ + Phosphatidylglycerophosphate (12-methyl-tetradecanoyl, anteiso-C15)  (cytosol)
   Genes: Streptomyces_massiliensis_AP10.RAST.CDS.6780 or Streptomyces_massiliensis_AP10.RAST.CDS.4439 or Streptomyces_massiliensis_AP10.RAST.CDS.4962 or Streptomyces_massiliensis_AP10.RAST.CDS.1923

58. isotetradecanoyl-CDPdiacylglycerolsn-glycerol-3-phosphate 3-phosphatidyltransferase, EC 2.7.8.5
   CDP-1,2-diisotetradecanoylglycerol (12-methyl-tridecanoyl, iso-C14) + Glycerol 3-phosphate → CMP + H+ + Phosphatidylglycerophosphate (12-methyltridecanoyl, iso-C14)  (cytosol)
   Genes: Streptomyces_massiliensis_AP10.RAST.CDS.4962 or Streptomyces_massiliensis_AP10.RAST.CDS.1923 or Streptomyces_massiliensis_AP10.RAST.CDS.4439 or Streptomyces_massiliensis_AP10.RAST.CDS.6780